N(7)-methylguanine-tRNA biosynthesis in Pararhizobium mangrovi

Class: tRNA modification. Proteins placed by automatic annotation (unreviewed entries).

Member: tRNA (guanine(46)-N(7))-methyltransferase (EC 2.1.1.33). Genes: trmB (FJU11_09200, A0A506U4Q9)
  guanosine(46) in tRNA + S-adenosyl-L-methionine = N(7)-methylguanosine(46) in tRNA + S-adenosyl-L-homocysteine [RHEA:42708]
